One subsystem of AGORA2 Novosphingobium aricivorans DSM 12444, a genome-scale metabolic model of Novosphingobium aricivorans DSM 12444, version 2.01: 9 reactions and 7 genes.
Reactions are grouped by the subsystem they have in other AGORA2 strains.

1. Erythrose 4-phosphate dehydrogenase, EC 1.2.1.72
   D-Erythrose 4-phosphate + Water + Nicotinamide adenine dinucleotide ⇌ 4-Phospho-D-erythronate + 2 proton + Nicotinamide adenine dinucleotide - reduced  (cytoplasm)
   Genes: SARO_RS09870
   MetaNetX MNXR1822

2. pyridoxine 5-phosphate synthase, EC 2.6.99.2
   3-Amino-2-oxopropyl phosphate + 1-deoxy-D-xylulose 5-phosphate → 2 Water + proton + Pyridoxine 5-phosphate + hydrogenphosphate  (cytoplasm)
   Genes: SARO_RS04555
   MetaNetX MNXR8716

3. Pyridoxine 5-Phosphate Oxidase, EC 1.4.3.5
   O2 + Pyridoxine 5-phosphate → Hydrogen peroxide + Pyridoxal 5-phosphate  (cytoplasm)
   Genes: SARO_RS00240 or SARO_RS10265
   MetaNetX MNXR4138

4. pyridoxine 5-phosphate oxidase (anaerboic, EC 1.4.3.5
   Nicotinamide adenine dinucleotide + Pyridoxine 5-phosphate → proton + Nicotinamide adenine dinucleotide - reduced + Pyridoxal 5-phosphate  (cytoplasm)

5. Pyridoxine biosynthesis glutamine amidotransferase, EC 2.4.2.-
   Glyceraldehyde 3-phosphate + L-glutamine + D-ribulose 5-phosphate(2-) → L-glutamate + 3 Water + proton + hydrogenphosphate + Pyridoxal 5-phosphate  (cytoplasm)
   MetaNetX MNXR79873

6. O-Phospho-4-hydroxy-L-threonine:2-oxoglutarate aminotransferase, EC 2.6.1.52
   L-glutamate + 2-Oxo-3-hydroxy-4-phosphobutanoate ⇌ 2-Oxoglutarate + O-Phospho-4-hydroxy-L-threonine  (cytoplasm)
   Genes: SARO_RS13600
   MetaNetX MNXR32039

7. 4-Hydroxy-L-threonine synthase, EC 4.2.3.1
   Water + O-Phospho-4-hydroxy-L-threonine → 4-Hydroxy-L-threonine + hydrogenphosphate  (cytoplasm)
   Genes: SARO_RS04600
   MetaNetX MNXR239

8. NAD-dependent threonine 4-phosphate dehydrogenase, EC 1.1.1.262
   Nicotinamide adenine dinucleotide + O-Phospho-4-hydroxy-L-threonine ⇌ 2-Amino-3-oxo-4-phosphonooxybutyrate + proton + Nicotinamide adenine dinucleotide - reduced  (cytoplasm)
   Genes: SARO_RS04440
   MetaNetX MNXR85368

9. Pyridoxamine 5-Phosphate Oxidase, EC 1.4.3.5
   Water + O2 + Pyridoxamine 5-phosphate → Hydrogen peroxide + Ammonium + Pyridoxal 5-phosphate  (cytoplasm)
   Genes: SARO_RS00240 or SARO_RS10265
   MetaNetX MNXR84084

Subsystem: Vitamin B6 metabolism